EMBL GEMs Sphingomonas rubra CGMCC 1 9113: Folate Metabolism
Organism: Sphingomonas rubra CGMCC 1 9113
12 reactions and 7 genes.
The model file names no subsystems; reactions are grouped by the subsystem or pathway that their identifiers have in BiGG, VMH, KEGG or MetaCyc, so a group may be only a fragment of its pathway.

1. Folate reductase (FOLR2), EC 1.5.1.3
   NADPH + Folate => 7,8-Dihydrofolate + NADP+  (cytosol)
   Genes: WP_093331761.1

2. Glycolaldehyde dehydrogenase (GCALDD), EC 1.2.1.21
   Glycolaldehyde + H2O + NAD+ => Glycolate + 2 H+ + NADH  (cytosol)

3. 2-amino-4-hydroxy-6-hydroxymethyldihydropteridine diphosphokinase (HPPK)
   ATP + 2 Amino 4 hydroxy 6 hydroxymethyl 7 8 dihydropteridine => AMP + H+ + 2 Amino 4 hydroxy 6 hydroxymethyl 7 8 dihydropteridine diphosphate  (cytosol)
   Genes: WP_093333449.1

4. Dihydropteroate synthase (FOLD3), EC 2.5.1.15
   4-Aminobenzoate + 2 Amino 4 hydroxy 6 hydroxymethyl 7 8 dihydropteridine diphosphate => Dihydropteroate + Diphosphate  (cytosol)
   Genes: WP_093333449.1 or WP_093333914.1

5. Methylenetetrahydrofolate dehydrogenase (NADP) (MTHFD), EC 1.5.1.5
   5,10-Methylenetetrahydrofolate + NADP+ <=> 5,10-Methenyltetrahydrofolate + NADPH  (cytosol)
   Genes: WP_093333829.1

6. Methenyltetrahydrofolate cyclohydrolase (MTHFC), EC 3.5.4.9
   H2O + 5,10-Methenyltetrahydrofolate <=> 10-Formyltetrahydrofolate + H+  (cytosol)
   Genes: WP_093333829.1

7. Tetrahydrofolate aminomethyltransferase (THFAT), EC 2.1.2.10
   H2O + 5,10-Methenyltetrahydrofolate => 5-Formyltetrahydrofolate + H+  (cytosol)
   Genes: WP_093331940.1

8. Aminomethyltransferase (FOMETRi), EC 2.1.2.10
   5-Formyltetrahydrofolate + H+ => H2O + 5,10-Methenyltetrahydrofolate  (cytosol)
   Genes: WP_093332755.1

9. 5 formethyltetrahydrofolate cyclo ligase (FTHFCL), EC 6.3.3.2
   5-Formyltetrahydrofolate + ATP => ADP + 5,10-Methenyltetrahydrofolate + Phosphate  (cytosol)
   Genes: WP_093332755.1

10. 5-Formyltetrahydrofolate (GLUFT), EC 2.1.2.5
   5-Formyltetrahydrofolate + L-Glutamate + H+ => 5,6,7,8-Tetrahydrofolate + N-Formyl-L-glutamate  (cytosol)

11. 5,10-methylenetetrahydrofolate reductase (NADH) (MTHFR2), EC 1.5.1.20
   2 H+ + 5,10-Methylenetetrahydrofolate + NADH => 5-Methyltetrahydrofolate + NAD+  (cytosol)
   Genes: WP_093334095.1

12. 5,10-methylenetetrahydrofolate reductase (NADH) (MTHFR2_1), EC 1.5.1.20
   H+ + 5,10-Methylenetetrahydrofolate + NADH => 5-Methyltetrahydrofolate + NAD+  (cytosol)
   Genes: WP_093334095.1